Pathway: Drug metabolism - other enzymes - Hyalella azteca
KEGG pathway hazt00983
Organism: Hyalella azteca (Eukaryotes > Animals > other Arthropods > Crustaceans)
Projected from a reference pathway through KEGG orthologs, so not all of it need apply to this organism.
Class: Metabolism > Xenobiotics biodegradation and metabolism

Reactions
  Capecitabine (JAN/USP/INN) => 5'-Deoxy-5-fluorocytidine. Capecitabine + H2O <=> 5'-Deoxy-5-fluorocytidine + 1-Pentanol + CO2 (R08220, EC 3.1.1.1). Catalysed by carboxylesterase 1: 108673972, 108679154.
  5'-Deoxy-5-fluorocytidine => Doxifluridine (JP19/INN). 5'-Deoxy-5-fluorocytidine + H2O <=> 5'-Deoxy-5-fluorouridine + Ammonia (R08221, EC 3.5.4.5). Catalysed by cytidine deaminase: 108680374.
  Doxifluridine (JP19/INN) => Fluorouracil (JP19/USP/INN). 5'-Deoxy-5-fluorouridine + Orthophosphate <=> 5-FU + 5-Deoxyribose-1-phosphate (R08222, EC 2.4.2.4). Catalysed by thymidine phosphorylase: 108672343.
  Fluorouracil (JP19/USP/INN) => 5,6-Dihydro-5-fluorouracil. 5-FU + NADPH + H+ <=> 5,6-Dihydro-5-fluorouracil + NADP+ (R08226, EC 1.3.1.2). Catalysed by dihydropyrimidine dehydrogenase (NADP+): su(r) (108672582).
  5,6-Dihydro-5-fluorouracil => alpha-Fluoro-beta-ureidopropionic acid. 5,6-Dihydro-5-fluorouracil + H2O <=> alpha-Fluoro-beta-ureidopropionic acid (R08227, EC 3.5.2.2). Catalysed by dihydropyrimidinase: 108676158.
  alpha-Fluoro-beta-ureidopropionic acid => alpha-Fluoro-beta-alanine. alpha-Fluoro-beta-ureidopropionic acid + H2O <=> alpha-Fluoro-beta-alanine + CO2 + Ammonia (R08228, EC 3.5.1.6). Catalysed by beta-ureidopropionase: 108665566.
  Fluorouracil (JP19/USP/INN) <=> 5-Fluorouridine. 5-FU + alpha-D-Ribose 1-phosphate <=> 5-Fluorouridine + Orthophosphate (R08229, EC 2.4.2.3). Catalysed by uridine phosphorylase: 108672457.
  5-Fluorouridine => 5-Fluorouridine monophosphate. 5-Fluorouridine + ATP <=> 5-Fluorouridine monophosphate + ADP (R08232, EC 2.7.1.48). Catalysed by uridine kinase: Uck (108668066), l(2)k01209 (108677067).
  5-Fluorouridine monophosphate => 5-Fluorouridine diphosphate. ATP + 5-Fluorouridine monophosphate <=> ADP + 5-Fluorouridine diphosphate (R11891, EC 2.7.4.14). Catalysed by UMP-CMP kinase: Dak1 (108667976).
  5-Fluorouridine diphosphate => 5-Fluorodeoxyuridine diphosphate. 5-Fluorodeoxyuridine diphosphate + Thioredoxin disulfide + H2O <=> 5-Fluorouridine diphosphate + Thioredoxin (R11893, EC 1.17.4.1). Catalysed by ribonucleoside-diphosphate reductase subunit M1: RnrL (108681036); ribonucleoside-diphosphate reductase subunit M2: RnrS (108682484).
  5-Fluorodeoxyuridine diphosphate => 5-Fluorodeoxyuridine triphosphate. ATP + 5-Fluorodeoxyuridine diphosphate <=> ADP + 5-Fluorodeoxyuridine triphosphate (R11895, EC 2.7.4.6). Catalysed by nucleoside-diphosphate kinase: 108668178, 108681112.
  5-Fluorodeoxyuridine triphosphate => 5-Fluorodeoxyuridine monophosphate. 5-Fluorodeoxyuridine triphosphate + H2O <=> 5-Fluorodeoxyuridine monophosphate + Diphosphate (R11896, EC 3.6.1.23). Catalysed by dUTP diphosphatase: dUTPase (108664310).
  5-Fluorodeoxyuridine monophosphate => 5-Fluorodeoxyuridine diphosphate. ATP + 5-Fluorodeoxyuridine monophosphate <=> ADP + 5-Fluorodeoxyuridine diphosphate (R11892, EC 2.7.4.14). Catalysed by UMP-CMP kinase: Dak1.
  5-Fluorouridine diphosphate => 5-Fluorouridine triphosphate. ATP + 5-Fluorouridine diphosphate <=> ADP + 5-Fluorouridine triphosphate (R11894, EC 2.7.4.6). Catalysed by nucleoside-diphosphate kinase: 108668178, 108681112.
  Fluorouracil (JP19/USP/INN) <=> Floxuridine (USP/INN). 5-FU + 2-Deoxy-D-ribose 1-phosphate <=> 5-Fluorodeoxyuridine + Orthophosphate (R08230, EC 2.4.2.4). Catalysed by thymidine phosphorylase: 108672343.
  Floxuridine (USP/INN) => 5-Fluorodeoxyuridine monophosphate. 5-Fluorodeoxyuridine + ATP <=> 5-Fluorodeoxyuridine monophosphate + ADP (R08233, EC 2.7.1.21). Catalysed by thymidine kinase: 108664555, 108679578.
  Fluorouracil (JP19/USP/INN) => 5-Fluorouridine monophosphate. 5-FU + 5-Phospho-alpha-D-ribose 1-diphosphate <=> 5-Fluorouridine monophosphate + Diphosphate (R08231, EC 2.4.2.10). Catalysed by uridine monophosphate synthetase: r-l (108680498).
  Mercaptopurine (INN) => 6-Thiourate. 6-Mercaptopurine + 2 H2O + 2 Oxygen <=> 6-Thiourate + 2 Hydrogen peroxide (R08235, EC 1.17.3.2). Catalysed by xanthine dehydrogenase/oxidase: 108666840, 108669464, 108671723, 108673679, 108676789, 108682927.
  Mercaptopurine (INN) => 6-Methylmercaptopurine. 6-Mercaptopurine + S-Adenosyl-L-methionine <=> 6-Methylmercaptopurine + S-Adenosyl-L-homocysteine (R08236, EC 2.1.1.67). Catalysed by thiopurine S-methyltransferase: 108668889, 108682732, 108682733.
  6-Methylmercaptopurine => 6-Methylthiopurine 5'-monophosphate ribonucleotide. 6-Methylmercaptopurine + 5-Phospho-alpha-D-ribose 1-diphosphate <=> 6-Methylthiopurine 5'-monophosphate ribonucleotide + Diphosphate (R08238, EC 2.4.2.8). Catalysed by hypoxanthine phosphoribosyltransferase: 108672301.
  Mercaptopurine (INN) => 6-Thioinosine-5'-monophosphate. 6-Mercaptopurine + 5-Phospho-alpha-D-ribose 1-diphosphate <=> 6-Thioinosine-5'-monophosphate + Diphosphate (R08237, EC 2.4.2.8). Catalysed by hypoxanthine phosphoribosyltransferase: 108672301.
  6-Thioinosine-5'-monophosphate => 6-Methylthiopurine 5'-monophosphate ribonucleotide. 6-Thioinosine-5'-monophosphate + S-Adenosyl-L-methionine <=> 6-Methylthiopurine 5'-monophosphate ribonucleotide + S-Adenosyl-L-homocysteine (R08239, EC 2.1.1.67). Catalysed by thiopurine S-methyltransferase: 108668889, 108682732, 108682733.
  6-Thioinosine-5'-monophosphate => 6-Thioxanthine 5'-monophosphate. 6-Thioinosine-5'-monophosphate + NAD+ + H2O <=> 6-Thioxanthine 5'-monophosphate + NADH + H+ (R08240, EC 1.1.1.205). Catalysed by IMP dehydrogenase: ras (108664669).
  6-Thioxanthine 5'-monophosphate => 6-Thioguanosine monophosphate. 6-Thioxanthine 5'-monophosphate + ATP + L-Glutamine + H2O <=> 6-Thioguanosine monophosphate + AMP + Diphosphate + L-Glutamate (R08244, EC 6.3.5.2). Catalysed by GMP synthase (glutamine-hydrolysing): bur (108677839).
  6-Thioguanosine monophosphate => 6-Methylthioguanosine monophosphate. 6-Thioguanosine monophosphate + S-Adenosyl-L-methionine <=> 6-Methylthioguanosine monophosphate + S-Adenosyl-L-homocysteine (R08246, EC 2.1.1.67). Catalysed by thiopurine S-methyltransferase: 108668889, 108682732, 108682733.
  6-Mercaptopurine ribonucleoside triphosphate => 6-Thioinosine-5'-monophosphate. 6-Mercaptopurine ribonucleoside triphosphate + H2O <=> 6-Thioinosine-5'-monophosphate + Diphosphate (R08243, EC 3.6.1.66). Catalysed by XTP/dITP diphosphohydrolase: 108675255.
  Tioguanine (INN) => 6-Thioguanosine monophosphate. Thioguanine + 5-Phospho-alpha-D-ribose 1-diphosphate <=> 6-Thioguanosine monophosphate + Diphosphate (R08245, EC 2.4.2.8). Catalysed by hypoxanthine phosphoribosyltransferase: 108672301.
  N-Acetylisoniazid => Isonicotinic acid + Acetylhydrazine. N-Acetylisoniazid + H2O <=> Acetylhydrazine + Isonicotinic acid (R08249, EC 3.1.1.1). Catalysed by carboxylesterase 1: 108673972, 108679154.
  Hepatotoxins => R-S-Glutathione. Hepatotoxins + Glutathione <=> R-S-Glutathione (R11905, EC 2.5.1.18). Catalysed by glutathione S-transferase: 108665200, 108665268, 108667587, 108668643, 108669267, 108670399, 108670586, 108670587, 108670775, 108670830, 108673626, 108673633, 108673798, 108675228, 108675229, 108676504, 108677716, 108677788, 108677804, 108678305, 108678913, 108679638, 108679639, 108679833, 108682738, 108682771, 108682792.
  Isoniazid (JP19/USP/INN) => Hydrazine + Isonicotinic acid. Isoniazid + H2O <=> Isonicotinic acid + Hydrazine (R08251, EC 3.1.1.1). Catalysed by carboxylesterase 1: 108673972, 108679154.
  Irinotecan (INN) => SN-38. Irinotecan + H2O <=> SN-38 + 1,4'-Bipiperidine-1'-carboxylic acid (R08255, EC 3.1.1.1). Catalysed by carboxylesterase 1: 108673972, 108679154.
  SN-38 => SN38 glucuronide. SN-38 + UDP-glucuronate <=> SN38 glucuronide + UDP (R08259, EC 2.4.1.17). Catalysed by glucuronosyltransferase: 108666244, 108667325, 108667493, 108668921, 108669344, 108670180, 108671091, 108675195, 108675455, 108675648, 108676793, 108681093, 108682314, 108682499, 108682500, 108682502.
  SN38 glucuronide => SN-38. SN38 glucuronide + H2O <=> SN-38 + D-Glucuronate (R08260, EC 3.2.1.31). Catalysed by beta-glucuronidase: 108665935, 108670348, 108673539.
  NPC => SN-38. NPC + H2O <=> SN-38 + 4-Amino-1-piperidinecarboxylic acid (R08258, EC 3.1.1.1). Catalysed by carboxylesterase 1: 108673972, 108679154.

Other genes on the map
  awd (108674203): nucleoside diphosphate kinase
